Miscellaneous in Sus scrofa
Subsystem of 9823 (GEMsforTrophicLevels), a genome-scale metabolic model of Sus scrofa. It holds 98 reactions and 79 genes.

1. HMR_5407, EC 4.2.1.1
   CO2 + H2O <-> carbonate  (extracellular)
   Genes: CA6 or CA12 or CA2 or CA3 or CA13 or CA8 or CA5B or CA4 or CA14 or CA5A or CA7 or CA1 or ENSSSCG00000051368
   Evidence: PMID 10938543, 11493685, 12713833, 12747791, 14640555, 17259996, 17504134, 17826101, 7011879, 7672338

2. HMR 5409
   carbonate -> H+ + HCO3-  (extracellular)

3. HMR_3955, EC 4.2.1.1
   CO2 + H2O -> H+ + HCO3-  (cytosol)
   Genes: CA6 or CA12 or CA2 or CA3 or CA13 or CA8 or CA5B or CA4 or CA14 or CA5A or CA7 or CA1 or ENSSSCG00000051368

4. HMR_8749
   H+ + HCO3- <-> carbonate  (cytosol)

5. HMR_5406, EC 4.2.1.1
   CO2 + H2O <-> carbonate  (cytosol)
   Genes: CA6 or CA12 or CA2 or CA3 or CA13 or CA8 or CA5B or CA4 or CA14 or CA5A or CA7 or CA1 or ENSSSCG00000051368
   Evidence: PMID 10938543, 11493685, 12713833, 12747791, 14640555, 17259996, 17504134, 17826101, 7011879, 7672338

6. HMR_3984, EC 1.11.1.6
   2 H2O2 -> 2 H2O + O2  (peroxisome)
   Genes: CAT or ABTB2
   Evidence: PMID 12054464, 1657986

7. HMR_4201, EC 1.11.1.6, 1.11.1.7
   H2O2 + methanol -> formaldehyde + 2 H2O  (cytosol)
   Genes: CAT or EPX or LPO or PRDX6 or PXDN
   Evidence: PMID 12054464

8. HMR_4202, EC 1.1.1.244
   methanol + NAD+ -> formaldehyde + H+ + NADH  (cytosol)
   Genes: ADHFE1 or ADH1C or ADH4 or ADH5 or PTGR3

9. HMR_5127
   NH4+ <-> H+ + NH3  (cytosol)

10. HMR_5128
   NH4+ <-> H+ + NH3  (extracellular)

11. HMR_5363, EC 3.6.1.25
   H2O + triphosphate -> H+ + Pi + PPi  (cytosol)
   Evidence: PMID 11278456

12. HMR_7794
   H2O + PPi -> H+ + 2 Pi  (nucleus)
   Genes: PRUNE1 or PPA1 or LHPP or PPA2

13. HMR_8617
   H2O + triphosphate -> H+ + Pi + PPi  (mitochondria)

14. HMR_8750
   H+ + HCO3- <-> carbonate  (mitochondria)

15. HMR_8751, EC 4.2.1.1
   CO2 + H2O <-> carbonate  (mitochondria)
   Genes: CA5B or CA5A

16. HMR_8752, EC 1.11.1.7, 1.11.1.8, 1.11.2.2
   H2O2 + methanol -> formaldehyde + 2 H2O  (lysosome)
   Genes: EPX or LPO or MPO or PRDX6 or TPO

17. HMR_7741, EC 1.18.1.2
   H+ + NADP+ + 2 reduced ferredoxin <-> NADPH + 2 oxidized ferredoxin  (mitochondria)
   Genes: FDXR

18. Thioredoxin (Ubiquinone 10) Reductase (NADPH), EC 1.8.1.9
   H+ + NADPH + ubiquinone -> NADP+ + ubiquinol  (cytosol)
   Genes: TXNRD1
   Evidence: PMID 12435734, 8577704, 8999974

19. Thioredoxin (Ubiquinone 10) Reductase (NADH), EC 1.8.1.9
   H+ + NADH + ubiquinone -> NAD+ + ubiquinol  (cytosol)
   Genes: TXNRD1
   Evidence: PMID 12435734, 8577704, 8999974

20. Steroyl Coenzyme A, Hydrogen-Donor:Oxygen Oxidoreductase Polyunsaturated Fatty Acid Biosynthesis, EC 1.14.19.1
   2 ferrocytochrome B5 + 2 H+ + O2 + palmitoyl-CoA -> 2 ferricytochrome B5 + 2 H2O + palmitoleoyl-CoA  (cytosol)
   Genes: SCD5 or SCD
   Evidence: PMID 15907797, 17530838, 18286258

21. Steroyl Coenzyme A, Hydrogen-Donor:Oxygen Oxidoreductase Polyunsaturated Fatty Acid Biosynthesis, EC 1.14.19.1
   2 ferrocytochrome B5 + 2 H+ + O2 + stearoyl-CoA -> 2 ferricytochrome B5 + 2 H2O + oleoyl-CoA  (cytosol)
   Genes: SCD5 or SCD
   Evidence: PMID 15907797, 17530838, 18286258

22. 2-Amino-4-Hydroxy-6- (Erythro-1, 2, 3-Trihydroxypropyl) Dihydropteridine Triphosphate Phosphohydrolase (Alkaline Optimum), EC 3.1.3.1
   3 H2O + 6-[(1S,2R)-1,2-dihydroxy-3-triphosphooxypropyl]-7,8-dihydropterin <-> dihydroneopterin + 2 H+ + 3 Pi  (extracellular)
   Genes: ALPL
   Evidence: PMID 1730777

23. 3, 4-Dihydroxymandelaldehyde:NAD+ Oxidoreductase Tyrosine Metabolism, EC 1.2.1.5
   H2O + NAD+ + 3,4-dihydroxymandelaldehyde <-> 2 H+ + NADH + 3,4-dihydroxymandelate  (mitochondria)
   Genes: ALDH1A3 or ALDH3A1 or ALDH3B2
   Evidence: PMID 10424772, 11958479, 3466164

24. 3, 4-Dihydroxymandelaldehyde:NADP+ Oxidoreductase Tyrosine Metabolism, EC 1.2.1.5
   H2O + NADP+ + 3,4-dihydroxymandelaldehyde -> 2 H+ + NADPH + 3,4-dihydroxymandelate  (mitochondria)
   Genes: ALDH1A3 or ALDH3A1 or ALDH3B2
   Evidence: PMID 11790142, 12604221

25. 3-Methoxy-4-Hydroxyphenylacetaldehyde:NAD+ Oxidoreductase Tyrosine Metabolism, EC 1.2.1.5
   H2O + NAD+ + 3-methoxy-4-hydroxyphenylacetaldehyde <-> 2 H+ + NADH + homovanillate  (mitochondria)
   Genes: ALDH1A3 or ALDH3A1 or ALDH3B2
   Evidence: PMID 17379813, 18621017

26. 3-Methoxy-4-Hydroxyphenylacetaldehyde:NADP+ Oxidoreductase Tyrosine Metabolism, EC 1.2.1.5
   H2O + NADP+ + 3-methoxy-4-hydroxyphenylacetaldehyde -> 2 H+ + NADPH + homovanillate  (mitochondria)
   Genes: ALDH1A3 or ALDH3A1 or ALDH3B2
   Evidence: PMID 1898068

27. 3-Methoxy-4-Hydroxyphenylglycolaldehyde:NAD+ Oxidoreductase Tyrosine Metabolism, EC 1.2.1.5
   H2O + NAD+ + 3-methoxy-4-hydroxyphenylglycolaldehyde <-> 2 H+ + NADH + vanillylmandelate  (mitochondria)
   Genes: ALDH1A3 or ALDH3A1 or ALDH3B2
   Evidence: PMID 17379813, 18621017

28. 3-Methoxy-4-Hydroxyphenylglycolaldehyde:NADP+ Oxidoreductase Tyrosine Metabolism, EC 1.2.1.5
   H2O + NADP+ + 3-methoxy-4-hydroxyphenylglycolaldehyde -> 2 H+ + NADPH + vanillylmandelate  (mitochondria)
   Genes: ALDH1A3 or ALDH3A1 or ALDH3B2
   Evidence: PMID 17379813, 18621017

29. Uroporphyrinogen I Carboxy-Lyase, EC 4.1.1.37
   4 H+ + uroporphyrinogen I <-> 4 CO2 + coproporphyrinogen I  (extracellular)
   Genes: UROD
   Evidence: PMID 17360334

30. Sterol O-Acyltransferase, EC 2.3.1.26
   cholesterol + (2E)-hexadecenoyl-CoA -> cholesterol-ester-palmn + CoA  (endoplasmic reticulum)
   Genes: SOAT2 or SOAT1
   Evidence: PMID 2760547, 7822296, 9242919

31. Glycerol-3-Phosphate 1-O-Acyltransferase, EC 2.3.1.15
   sn-glycerol-3-phosphate + (2E)-hexadecenoyl-CoA -> 1-acylglycerol-3P-palmn + CoA  (cytosol)
   Genes: GPAT4 or GPAT3
   Evidence: PMID 12573444, 17170135, 17389595

32. D-Galactosyl-N-Acetyl-D-Galactosaminyl- (N-Acetylneuraminyl)-D- Galactosyl-D-Glucosylceramide Galactohydrolase, EC 3.2.1.23
   H2O + GM1 -> galactose + GM2  (extracellular)
   Genes: GLB1
   Evidence: PMID 12133002, 4475632, 5810070

33. Acyl-CoA Oxidase, EC 1.3.3.6
   butyryl-CoA + ubiquinone -> crotonyl-CoA + ubiquinol  (mitochondria)
   Genes: ACOX3 or ACOX1
   Evidence: PMID 17603022, 1774065, 3597357, 6240978, 7876265

34. Long-Chain-Acyl Coenzyme A Dehydrogenase, EC 2.3.1.86
   gamma-linolenoyl-CoA + 4 H+ + 2 malonyl-CoA + 2 NADPH + 2 O2 -> 4 CO2 + 2 CoA + dihomo-gamma-linolenoyl-CoA + 2 H2O + 2 NADP+  (endoplasmic reticulum)

35. Dihydrolipoyl Dehydrogenase, EC 1.8.1.4
   H+ + H2O2 + thiocyanate <-> H2O + hypothiocyanite  (extracellular)
   Genes: LPO
   Evidence: PMID 11013238, 9665099

36. Dihydrolipoyl Dehydrogenase, EC 1.8.1.4
   H+ + H2O2 + thiocyanate <-> H2O + hypothiocyanite  (lysosome)
   Genes: MPO or PRDX6
   Evidence: PMID 11013238, 9665099

37. Dihydrolipoyl Dehydrogenase, EC 1.8.1.4
   H+ + H2O2 + thiocyanate <-> H2O + hypothiocyanite  (mitochondria)
   Genes: BCKDHB or DLD or BCKDHA
   Evidence: PMID 11013238, 9665099

38. Dihydrolipoyl Dehydrogenase, EC 1.8.1.4
   H+ + H2O2 + thiocyanate <-> H2O + hypothiocyanite  (nucleus)
   Genes: MPO
   Evidence: PMID 11013238, 9665099

39. RE0936
   H2O + beta-casomorphin <-> isoleucine + beta-casomorphin (1-6)  (extracellular)
   Genes: ACE2
   Evidence: PMID 10969042, 11815627

40. RE0937, EC 3.1.6.2
   H2O + neocasomorphin <-> isoleucine + neocasomorphin (1-5)  (extracellular)
   Genes: ACE2
   Evidence: PMID 10969042, 11815627

41. RE0938
   H2O + apelin-13 <-> phenylalanine + apelin-(1-12)  (extracellular)
   Genes: ACE2
   Evidence: PMID 10969042, 11384769, 11815627

42. Chymase, EC 3.4.21.39
   2 H2O + kinetensin <-> leucine + phenylalanine + kinetensin 1-7  (extracellular)
   Genes: ENSSSCG00000001982 or ENSSSCG00000028443
   Evidence: PMID 1800960

43. Carboxypeptidase A, EC 3.4.17.1
   H2O + kinetensin <-> leucine + kinetensin 1-8  (extracellular)
   Genes: CPA6 or CPA1 or CPA2
   Evidence: PMID 1800960

44. Carboxypeptidase A, EC 3.4.17.1
   H2O + neuromedin N <-> leucine + neuromedin N(1-4)  (extracellular)
   Genes: CPA6 or CPA1 or CPA2
   Evidence: PMID 1309362

45. Peroxidase, EC 1.11.1.7
   3 H2O2 + 2 Cyanosulfurous Acid Anion -> 6 H+ + 2 H2O + 2 sulfite + 2 Cyanate  (cytosol)
   Genes: PRDX6 or TPO
   Evidence: PMID 11013238

46. Peroxidase, EC 1.11.1.7
   3 H2O2 + 2 Cyanosulfurous Acid Anion -> 6 H+ + 2 H2O + 2 sulfite + 2 Cyanate  (extracellular)
   Genes: LPO
   Evidence: PMID 11013238

47. Peroxidase, EC 1.11.1.7
   3 H2O2 + 2 Cyanosulfurous Acid Anion -> 6 H+ + 2 H2O + 2 sulfite + 2 Cyanate  (lysosome)
   Genes: MPO or PRDX6
   Evidence: PMID 11013238

48. Peroxidase, EC 1.11.1.7
   3 H2O2 + 2 Cyanosulfurous Acid Anion -> 6 H+ + 2 H2O + 2 sulfite + 2 Cyanate  (nucleus)
   Genes: MPO
   Evidence: PMID 11013238

49. Neurolysin, EC 3.4.24.16
   H2O + neurotensin <-> neurotensin 1-10 + neurotensin 11-13  (mitochondria)
   Genes: NLN
   Evidence: PMID 11284698, 8869556, 9257187

50. Thimet Oligopeptidase, EC 3.4.24.15
   2 H2O + Dynorphin B <-> dynorphin A-(1-5) + Dynorphin B (10-13) + Dynorphin B (6-9)  (cytosol)
   Evidence: PMID 11284698, 8373360

51. 2',3'-Cyclic-Nucleotide 3'-Phosphodiesterase, EC 3.1.4.37
   H2O + 2,3-cyclic-UMP <-> H+ + 3-UMP  (extracellular)
   Genes: CNP
   Evidence: PMID 12225906

52. Steroid 21-Monooxygenase, EC 1.14.99.10
   H+ + NADH + O2 + allopregnanolone -> H2O + NAD+ + 21-hydroxyallopregnanolone  (endoplasmic reticulum)
   Genes: CYP21A1
   Evidence: PMID 12376740

53. RE2221
   H+ + NADH + O2 + 8-Dehydrocholesterol -> H2O + NAD+ + 27Alpha-Hydroxy-8-Dehydrocholesterol  (cytosol)
   Evidence: PMID 11254748, 12581873

54. RE2221
   H+ + NADH + O2 + 8-Dehydrocholesterol -> H2O + NAD+ + 27Alpha-Hydroxy-8-Dehydrocholesterol  (mitochondria)
   Genes: CYP27A1
   Evidence: PMID 11254748, 12581873

55. Tripeptidyl-Peptidase I, EC 3.4.14.9
   H2O + neuromedin B <-> neuromedin B(1-3) + neuromedin B(4-10)  (lysosome)
   Genes: TPP1
   Evidence: PMID 12038963

56. Glucuronosyltransferase, EC 2.4.1.17
   UDP-glucuronate + 3-carboxy-alpha-chromanol -> UDP + alpha-CEHC-glucuronide  (endoplasmic reticulum)
   Genes: UGT1A6
   Evidence: PMID 10191290

57. Glucuronosyltransferase, EC 2.4.1.17
   UDP-glucuronate + gamma-carboxyethyl-hydroxychroman -> UDP + gamma-CEHC-glucuronide  (endoplasmic reticulum)
   Genes: UGT1A6
   Evidence: PMID 10191290

58. RE2444, EC 2.5.1.18
   H2O + 5-Ht-Moduline <-> L-Leucyl-L-Serine + L-Alanyl-L-Leucine  (cytosol)
   Evidence: PMID 10440096

59. Peptidyl-Dipeptidase A, EC 3.4.15.1
   H2O + N-acetyl-seryl-aspartyl-lysyl-proline <-> N-acetyl-seryl-aspartate + lysyl-proline  (extracellular)
   Genes: ACE2 or ACE
   Evidence: PMID 11244003

60. Quinine 3-Monooxygenase, EC 1.14.13.67
   H+ + NADPH + O2 + Diazepam -> formaldehyde + H2O + NADP+ + Nordazepam  (cytosol)
   Evidence: PMID 9586962

61. Quinine 3-Monooxygenase, EC 1.14.13.67
   H+ + NADPH + O2 + Diazepam -> H2O + NADP+ + formaldehyde + Nordazepam  (endoplasmic reticulum)
   Genes: CYP3A22
   Evidence: PMID 9586962

62. Peroxidase, EC 1.11.1.7
   chloride + H+ + H2O2 <-> H2O + hypochlorite  (extracellular)
   Genes: LPO
   Evidence: PMID 10753880

63. Peroxidase, EC 1.11.1.7
   H+ + nitrite + hypochlorite <-> H2O + nitryl-chloride  (extracellular)
   Genes: LPO
   Evidence: PMID 9450756

64. Peroxidase, EC 1.11.1.7
   H+ + H2O2 + chloride <-> H2O + hypochlorite  (lysosome)
   Genes: MPO or PRDX6
   Evidence: PMID 10753880

65. Peroxidase, EC 1.11.1.7
   H+ + hypochlorite + nitrite <-> H2O + nitryl-chloride  (lysosome)
   Genes: MPO or PRDX6
   Evidence: PMID 9450756

66. Peroxidase, EC 1.11.1.7
   H+ + H2O2 + chloride <-> H2O + hypochlorite  (nucleus)
   Genes: MPO
   Evidence: PMID 10753880

67. Peroxidase, EC 1.11.1.7
   H+ + hypochlorite + nitrite <-> H2O + nitryl-chloride  (nucleus)
   Genes: MPO
   Evidence: PMID 9450756

68. Beta-Glucuronidase, EC 3.2.1.31
   H2O + gamma-CEHC-glucuronide <-> H+ + glucuronate + gamma-carboxyethyl-hydroxychroman  (extracellular)
   Genes: KL or ENSSSCG00000037681
   Evidence: PMID 10191290

69. Beta-Glucuronidase, EC 3.2.1.31
   H2O + alpha-CEHC-glucuronide <-> H+ + glucuronate + 3-carboxy-alpha-chromanol  (extracellular)
   Genes: KL or ENSSSCG00000037681
   Evidence: PMID 10191290, 10690708, 11087858, 11818531

70. Beta-Glucuronidase, EC 3.2.1.31
   H2O + gamma-CEHC-glucuronide <-> glucuronate + H+ + gamma-carboxyethyl-hydroxychroman  (lysosome)
   Genes: GUSB
   Evidence: PMID 10191290

71. Beta-Glucuronidase, EC 3.2.1.31
   H2O + alpha-CEHC-glucuronide <-> glucuronate + H+ + 3-carboxy-alpha-chromanol  (lysosome)
   Genes: GUSB
   Evidence: PMID 10191290, 10690708, 11087858, 11818531

72. Glucuronosyltransferase, EC 2.4.1.17
   UDP-glucuronate + 2-Hydroxyamino-3,8-Dimethylimidazo[4,5-F]Quinoxaline -> H+ + UDP + 2-Hydroxyamino-Meiqx-N2-(Beta-1-Glucosiduronyl)-2-Hydroxyamino-3,8-Dimethylimidazo[4,5-F]Quinoxaline  (endoplasmic reticulum)
   Genes: UGT1A6
   Evidence: PMID 10537291

73. RE2852C
   3 DHA + 5 H+ + 5 O2- -> 3 10-peroxy-docosahexaenoate + 4 H2O  (cytosol)
   Evidence: PMID 10694406

74. RE3515, EC 1.14.13.30
   3-(Methylthio)Propionate <-> Methanethiol + Acrylate  (cytosol)
   Evidence: PMID 479166

75. P-Cresol Sulfate Formation from P-Cresol
   PAPS + P-Cresol -> PAP + P-Cresol Sulfate  (cytosol)
   Genes: LOC100152150 or ENSSSCG00000025656 or ENSSSCG00000032533 or ENSSSCG00000040797
   Evidence: PMID 19667173, 22306194

76. Indoxyl Formation from Indole
   H2O + NADP+ + Indole -> 2 H+ + NADPH + Indoxyl  (cytosol)
   Genes: CYP2E1
   Evidence: PMID 11808865, 12064372, 21343587

77. Indoxyl Sulfate Formation from Indoxyl
   PAPS + Indoxyl -> PAP + Indoxyl Sulfate  (cytosol)
   Genes: LOC100152150 or ENSSSCG00000025656 or ENSSSCG00000032533 or ENSSSCG00000040797
   Evidence: PMID 11808865, 12064372, 21343587

78. Band Membrane Protein-Methyltransferase
   SAM + Band Membrane Protein (Universal, Erythrocyte --> 2.1,3,4.1) <-> H+ + SAH + Band Membrane Protein (Methylated, Universal, Erythrocyte -> 2.1,3,4.1)  (cytosol)
   Evidence: PMID 21749716

79. Oxaloacetate Decarboxylase, EC 1.1.1.38, 1.1.1.40, 4.1.1.3
   H+ + OAA -> CO2 + pyruvate  (cytosol)

80. Transport of De-Fuc Form of Pa6, Lysosomal
   de-Fuc form of PA6 (wo peptide linkage) [cytosol] <-> de-Fuc form of PA6 (wo peptide linkage) [lysosome]

81. HMR_10070
   oxidized dithiothreitol + 3-hydroxy-2-methyl-3-phytyl-2,3-dihydronaphthoquinone -> dithiothreitol + 2,3-epoxy-2,3-dihydro-2-methyl-3-phytyl-1,4-naphthoquinone  (cytosol)

82. 2-Deoxyuridine 5-Diphosphate:Oxidized-Thioredoxin 2-Oxidoreductase, EC 1.17.4.1
   dADP + H2O + oxidized thioredoxin -> ADP + thioredoxin  (mitochondria)
   Genes: ((ENSSSCG00000015708 or RRM2) and TXN2 and RRM1 and RRM2B) or ((ENSSSCG00000015708 or RRM2) and (TXN or ENSSSCG00000033957) and RRM1 and RRM2B)
   Evidence: PMID 5553404, 5671058

83. NADPH:Oxidized-Thioredoxin Oxidoreductase, EC 1.8.1.9
   NADP+ + thioredoxin -> H+ + NADPH + oxidized thioredoxin  (mitochondria)
   Genes: TXNRD1 or TXNRD2
   Evidence: PMID 5553404, 5671058

84. 2-Deoxyuridine 5-Diphosphate:Oxidized-Thioredoxin 2-Oxidoreductase, EC 1.17.4.1
   dGDP + H2O + oxidized thioredoxin -> GDP + thioredoxin  (mitochondria)
   Genes: ((ENSSSCG00000015708 or RRM2) and TXN2 and RRM1 and RRM2B) or ((ENSSSCG00000015708 or RRM2) and (TXN or ENSSSCG00000033957) and RRM1 and RRM2B)
   Evidence: PMID 5553404, 5671058

Boundary reactions, extracellular, both ways: PI pool; 12(S)-HHT; 5-S-glutathionyl-L-dopa; 5-S-Cysteinylglycine Dopa; 5-S-cysteinyldopa; Galactosyl Glucosyl Ceramide; GA1; GM1alpha; GM2alpha; Ganglioside Gm1; GM1b; GD1b; GT1b; NADH.

Genes: CA6, CA12, CA2, CA3, CA13, CA8, CA5B, CA4, CA14, CA5A, CA7, CA1, ENSSSCG00000051368, CAT, ABTB2, EPX, LPO, PRDX6, PXDN, ADHFE1, ADH1C, ADH4, ADH5, PTGR3, PRUNE1, PPA1, LHPP, PPA2, MPO, TPO, FDXR, TXNRD1, SCD5, SCD, ALPL, ALDH1A3, ALDH3A1, ALDH3B2, UROD, SOAT2, SOAT1, GPAT4, GPAT3, GLB1, ENSSSCG00000015708, RRM2, TXN2, RRM1, RRM2B, TXN, ENSSSCG00000033957, TXNRD2, ACOX3, ACOX1, BCKDHB, DLD, BCKDHA, ACE2, NLN, CNP, CYP21A1, CYP27A1, ENSSSCG00000001982, ENSSSCG00000028443, CPA6, CPA1, CPA2, TPP1, UGT1A6, ACE, CYP3A22, KL, ENSSSCG00000037681, GUSB, LOC100152150, ENSSSCG00000025656, ENSSSCG00000032533, ENSSSCG00000040797, CYP2E1